One subsystem of EMBL GEMs Melghirimyces thermohalophilus DSM 45514, a genome-scale metabolic model of Melghirimyces thermohalophilus DSM 45514: 5 reactions and 3 genes.
The model file names no subsystems; reactions are grouped by the subsystem or pathway that their identifiers have in BiGG, VMH, KEGG or MetaCyc, so a group may be only a fragment of its pathway.

1. Nitric oxide dioxygenase, EC 1.14.12.17
   NADH + 2 Nitric oxide + 2 O2 → H+ + NAD+ + 2 Nitrate  (cytosol)
   Genes: WP_091571678.1

2. Nitric oxide dioxygenase, EC 1.14.12.17
   NADPH + 2 Nitric oxide + 2 O2 → H+ + NADP+ + 2 Nitrate  (cytosol)
   Genes: WP_091571678.1

3. Ferredoxin-Nitrite Reductase, EC 1.7.7.1
   8 H+ + Nitrite + 6 Reduced ferredoxin → 2 H2O + Ammonium + 6 Oxidized ferredoxin  (cytosol)
   Genes: WP_091569854.1

4. Nitric Oxide reductase (cytochrome b) periplasmic
   Menaquinol 8 [cytosol] + 2 Nitric oxide [periplasm] → Menaquinone 8 [cytosol] + H2O [periplasm] + Nitrous oxide [periplasm]
   Genes: WP_091571738.1

5. Nitrite Reductase (Ubiquinole-8, periplasm)
   3 Ubiquinol-8 [cytosol] + 2 H+ [periplasm] + Nitrite [periplasm] → 3 Ubiquinone-8 [cytosol] + 2 H2O [periplasm] + Ammonium [periplasm]

Genes: WP_091571678.1, WP_091569854.1, WP_091571738.1

Subsystem: Nitrogen metabolism